Organism: Candidatus Nanopelagicus abundans. Proteins placed by automatic annotation (unreviewed entries).

Sub-pathway: UMP from uracil
Step 1 of 1: uracil phosphoribosyltransferase (EC 2.4.2.9). Genes: upp (B1sIIB91_05725, A0A249L5Q3)
  UMP + diphosphate = 5-phospho-alpha-D-ribose 1-diphosphate + uracil [RHEA:13017]

Pathway: UMP biosynthesis via salvage pathway (pyrimidine metabolism) in Candidatus Nanopelagicus abundans.
